MapMan bin: Nutrient uptake > transition metal homeostasis > uptake systems > chelation-based strategy
Species: Arabidopsis thaliana
Database: MapMan bin assignment (MapMan store resource 532)
Identifier: 25.4.1.2
Parent bin: Nutrient uptake > transition metal homeostasis > uptake systems
Child terms with annotated genes: Nutrient uptake > transition metal homeostasis > uptake systems > chelation-based strategy > phytosiderophore biosynthesis (5); Nutrient uptake > transition metal homeostasis > uptake systems > chelation-based strategy > iron-mobilizing coumarin biosynthesis (5)

Nutrient uptake > transition metal homeostasis > uptake systems > chelation-based strategy > phytosiderophore biosynthesis (5):
AT4G26483, NAS1, NAS2, NAS3, NAS4

Nutrient uptake > transition metal homeostasis > uptake systems > chelation-based strategy > iron-mobilizing coumarin biosynthesis (5):
- BGLU42 (beta glucosidase 42)
- AT1G28680 (HXXXD-type acyl-transferase family protein)
- AT3G13610 (2-oxoglutarate (2OG) and Fe(II)-dependent oxygenase superfamily protein)
- AT1G55290 (2-oxoglutarate (2OG) and Fe(II)-dependent oxygenase superfamily protein)
- AT3G12900 (2-oxoglutarate (2OG) and Fe(II)-dependent oxygenase superfamily protein)
